MapMan bin: Cell cycle organisation > mitosis and meiosis > sister chromatid separation > cohesin establishment > cohesin cofactor (WAPL)
Species: Micromonas commoda
Database: MapMan bin assignment (PLAZA 5.0)
Identifier: 13.3.4.3.1
Parent bin: Cell cycle organisation > mitosis and meiosis > sister chromatid separation > cohesin establishment

Genes assigned to this bin (1):
- MCO02G174
